Organism: Amycolatopsis vastitatis. Proteins placed by automatic annotation (unreviewed entries).

Member: glutamate--cysteine ligase (EC 6.3.2.2). Genes: egtA (CF165_07880, A0A229TDU8)
  L-cysteine + L-glutamate + ATP = gamma-L-glutamyl-L-cysteine + ADP + phosphate + H(+) [RHEA:13285]
Member: L-histidine N(alpha)-methyltransferase (EC 2.1.1.44). Genes: egtD (CF165_07895, A0A229TE47)
  L-histidine + 3 S-adenosyl-L-methionine = hercynine + 3 S-adenosyl-L-homocysteine + 3 H(+) [RHEA:38471]
Member: gamma-glutamyl hercynylcysteine S-oxide synthase (EC 1.14.99.50). Genes: egtB (CF165_07885, A0A229TDV8)
  gamma-L-glutamyl-L-cysteine + hercynine + O2 = gamma-L-glutamyl-hercynylcysteine S-oxide + H2O [RHEA:42672]
Member: gamma-glutamyl hercynylcysteine S-oxide hydrolase (EC 3.5.1.118). Genes: egtC (CF165_07890, A0A229TDW1)
  gamma-L-glutamyl-hercynylcysteine S-oxide + H2O = S-(hercyn-2-yl)-L-cysteine S-oxide + L-glutamate [RHEA:42684]

Pathway: ergothioneine biosynthesis (amino-acid biosynthesis) in Amycolatopsis vastitatis.
